Tetrahydrofolate biosynthesis in Algoriphagus hitonicola

Class: Cofactor biosynthesis. Proteins placed by automatic annotation (unreviewed entries).

Sub-pathway: 2-amino-4-hydroxy-6-hydroxymethyl-7,8-dihydropteridine diphosphate from 7,8-dihydroneopterin triphosphate
Step 3 of 4: dihydroneopterin aldolase (EC 4.1.2.25). Genes: SAMN04487988_101480 (A0A1I2P7K3)
  7,8-dihydroneopterin = 6-hydroxymethyl-7,8-dihydropterin + glycolaldehyde [RHEA:10540]

Sub-pathway: 5,6,7,8-tetrahydrofolate from 7,8-dihydrofolate
Step 1 of 1: dihydrofolate reductase (EC 1.5.1.3). Genes: SAMN04487988_11343 (A0A1I2WK66)
  (6S)-5,6,7,8-tetrahydrofolate + NADP(+) = 7,8-dihydrofolate + NADPH + H(+) [RHEA:15009]

Not placed at a step:
Other members. Genes: SAMN04487988_10962 (A0A1I2V8C1)
